2763645.3 (emmamglass/ProbioticsAndWomensHealth): Pantothenate and CoA biosynthesis
Organism: Lentihominibacter hominis
15 reactions and 15 genes.
The model file names no subsystems; reactions are grouped by the subsystem or pathway that their identifiers have in BiGG, VMH, KEGG or MetaCyc, so a group may be only a fragment of its pathway.
The model names genes by KEGG entries, such as cdy:F3K33_18185. These are probably homologs, not this organism's own genes.

1. CoA:apo-[acyl-carrier-protein] pantetheinephosphotransferase (rxn06023_c), EC 2.7.8.-, 2.7.8.7
   apo-ACP + CoA <-> Adenosine 3-5-bisphosphate + ACP  (cytosol)
   Genes: cdy:F3K33_18185 or amij:EQM06_04815

2. Acetolactate Synthase (rxn33164_c), EC 2.2.1.6
   2 Pyruvate + H+ -> ALCTT + CO2  (cytosol)
   Genes: amij:EQM06_00400 or amij:EQM06_00395

3. 2,3-Dihydroxy-3-Methylbutanoate:Nadp+ Oxidoreductase (Isomerizing) (rxn33637_c), EC 1.1.1.86
   NADPH + H+ + ALCTT <-> NADP + 2,3-Dihydroxy-isovalerate  (cytosol)
   Genes: abut:Ami103574_01490

4. 2,3-Dihydroxy-3-methylbutanoate hydro-lyase (rxn32553_c), EC 4.2.1.9
   2,3-Dihydroxy-isovalerate -> H2O + 3-Methyl-2-oxobutanoate  (cytosol)
   Genes: abut:Ami103574_01495 or afn:Acfer_0078

5. 3-CH3-2-OXOBUTANOATE-OH-CH3-XFER-RXN (rxn30578_c), EC 2.1.2.11
   H2O + 3-Methyl-2-oxobutanoate + 5-10-Methylenetetrahydrofolate <-> 2-Dehydropantoate + Tetrahydrofolate  (cytosol)
   Genes: pxv:FXF36_06870

6. (R)-Pantoate:NADP+ 2-oxidoreductase (rxn37906_c), EC 1.1.1.169
   NADP + Pantoate <-> NADPH + H+ + 2-Dehydropantoate  (cytosol)
   Genes: sdz:Asd1617_00381

7. ATP:pantothenate 4'-phosphotransferase (rxn02128_c), EC 2.7.1.33, 2.7.1.34
   Pantetheine + ATP <-> Phosphopantetheine + ADP + H+  (cytosol)
   Genes: amij:EQM06_10260

8. Dephospho-CoA nucleotidohydrolase (rxn02176_c), EC 3.6.1.9
   Dephospho-CoA + H2O <-> Phosphopantetheine + AMP + 2 H+  (cytosol)
   Genes: arf:AR1Y2_0359

9. Pantetheine-Phosphate Adenylyltransferase (rxn32643_c), EC 2.7.7.3
   ATP + Phosphopantetheine -> PPi + Dephospho-CoA  (cytosol)
   Genes: amij:EQM06_05940

10. Dephospho-Coa Kinase (rxn33067_c), EC 2.7.1.24
   ATP + Dephospho-CoA -> ADP + CoA + H+  (cytosol)
   Genes: amic:Ami3637_15990

11. ATP:pantothenate 4'-phosphotransferase (rxn03047_c), EC 2.7.1.33
   N-Pantothenoylcysteine + ATP <-> ADP + H+ + (R)-4'-Phosphopantothenoyl-L-cysteine  (cytosol)
   Genes: amij:EQM06_10260

12. N-[(R)-4'-Phosphopantothenoyl]-L-cysteine carboxy-lyase (rxn02341_c), EC 4.1.1.36
   (R)-4'-Phosphopantothenoyl-L-cysteine + H+ -> CO2 + Phosphopantetheine  (cytosol)
   Genes: cce:Ccel_3188

13. ATP:pantothenate 4-phosphotransferase (R03018_c)
   H2O [cytosol] + ATP [cytosol] + PAN [extracellular] -> ADP [cytosol] + Phosphate [cytosol] + H+ [cytosol] + PAN [cytosol]

14. ATP:pantothenate 4'-phosphotransferase (rxn12510_c), EC 2.7.1.33
   ATP + PAN <-> ADP + H+ + 4-phosphopantothenate  (cytosol)
   Genes: amij:EQM06_10260

15. (R)-4'-Phosphopantothenate:L-Cysteine Ligase (rxn09177_c), EC 6.3.2.5
   4-phosphopantothenate + CTP + L-Cysteine -> CMP + (R)-4'-Phosphopantothenoyl-L-cysteine + PPi + 2 H+  (cytosol)
   Genes: cce:Ccel_3187

Genes: cce:Ccel_3187, arf:AR1Y2_0359, amij:EQM06_05940, cce:Ccel_3188, cdy:F3K33_18185, amij:EQM06_04815, amij:EQM06_00400, amij:EQM06_00395, abut:Ami103574_01495, afn:Acfer_0078, abut:Ami103574_01490, amic:Ami3637_15990, pxv:FXF36_06870, sdz:Asd1617_00381, amij:EQM06_10260